Glycogen biosynthesis in Polaribacter aestuariivivens

Class: Glycan biosynthesis. Proteins placed by automatic annotation (unreviewed entries).

Other members. Genes: glgB (FDT66_09635, A0A5S3N7N5)
